MapMan bin: DNA damage response > DNA damage sensing and signalling > DNA damage response regulator (SOG1)
Species: Daucus carota
Database: MapMan bin assignment (PLAZA 5.0)
Identifier: 14.1.2
Parent bin: DNA damage response > DNA damage sensing and signalling

Genes assigned to this bin (2):
- DCAR_021729
- DCAR_023688
